Organism: Agrobacterium bohemicum. Proteins placed by automatic annotation (unreviewed entries).

Member: glucose-6-phosphate isomerase (EC 5.3.1.9). Genes: pgi (ATO67_12070, A0A135P033)
  alpha-D-glucose 6-phosphate = beta-D-fructose 6-phosphate [RHEA:11816]
Member: triose-phosphate isomerase (EC 5.3.1.1). Genes: tpiA (ATO67_01420, A0A135P5K0)
  D-glyceraldehyde 3-phosphate = dihydroxyacetone phosphate [RHEA:18585]
Member: phosphoenolpyruvate carboxykinase (ATP) (EC 4.1.1.49). Genes: pckA (ATO67_07400, A0A135P2C4)
  oxaloacetate + ATP = phosphoenolpyruvate + ADP + CO2 [RHEA:18617]
Member: pyruvate carboxylase (EC 6.4.1.1). Genes: ATO67_14130 (A0A135NYL8), ATO67_06610 (A0A135P2R1)
  hydrogencarbonate + pyruvate + ATP = oxaloacetate + ADP + phosphate + H(+) [RHEA:20844]

Pathway: gluconeogenesis (carbohydrate biosynthesis) in Agrobacterium bohemicum.
